EMBL GEMs uncultured Termite group 1 bacterium phylotype Rs D17: Folate Metabolism
Organism: uncultured Termite group 1 bacterium phylotype Rs D17
10 reactions and 6 genes.
The model file names no subsystems; reactions are grouped by the subsystem or pathway that their identifiers have in BiGG, VMH, KEGG or MetaCyc, so a group may be only a fragment of its pathway.

1. Formate-tetrahydrofolate ligase (FTHFLi), EC 6.3.4.3
   ATP + Formate + 5,6,7,8-Tetrahydrofolate → 10-Formyltetrahydrofolate + ADP + Phosphate  (cytosol)
   Genes: WP_095558640.1

2. Methenyltetrahydrofolate cyclohydrolase (MTHFC), EC 3.5.4.9
   H2O + 5,10-Methenyltetrahydrofolate ⇌ 10-Formyltetrahydrofolate + H+  (cytosol)
   Genes: WP_095558640.1

3. Glycolaldehyde dehydrogenase (GCALDD), EC 1.2.1.21
   Glycolaldehyde + H2O + NAD+ → Glycolate + 2 H+ + NADH  (cytosol)

4. 2-amino-4-hydroxy-6-hydroxymethyldihydropteridine diphosphokinase (HPPK)
   ATP + 2 Amino 4 hydroxy 6 hydroxymethyl 7 8 dihydropteridine → AMP + H+ + 2 Amino 4 hydroxy 6 hydroxymethyl 7 8 dihydropteridine diphosphate  (cytosol)
   Genes: WP_015423207.1

5. Dihydropteroate synthase (FOLD3), EC 2.5.1.15
   4-Aminobenzoate + 2 Amino 4 hydroxy 6 hydroxymethyl 7 8 dihydropteridine diphosphate → Dihydropteroate + Diphosphate  (cytosol)
   Genes: WP_015423219.1

6. Methylenetetrahydrofolate dehydrogenase (NADP) (MTHFD), EC 1.5.1.5
   5,10-Methylenetetrahydrofolate + NADP+ ⇌ 5,10-Methenyltetrahydrofolate + NADPH  (cytosol)
   Genes: WP_095558640.1

7. Tetrahydrofolate aminomethyltransferase (THFAT), EC 2.1.2.10
   H2O + 5,10-Methenyltetrahydrofolate → 5-Formyltetrahydrofolate + H+  (cytosol)
   Genes: WP_015423673.1

8. 5 formethyltetrahydrofolate cyclo ligase (FTHFCL), EC 6.3.3.2
   5-Formyltetrahydrofolate + ATP → ADP + 5,10-Methenyltetrahydrofolate + Phosphate  (cytosol)
   Genes: WP_095558748.1

9. Methylenetetrahydrofolate dehydrogenase  NAD (MTHFD2i), EC 1.5.1.15
   5,10-Methylenetetrahydrofolate + NAD+ → 5,10-Methenyltetrahydrofolate + NADH  (cytosol)

10. 5 10 methylenetetrahydrofolatereductase  NADPH (MTHFR3), EC 1.5.1.20
   2 H+ + 5,10-Methylenetetrahydrofolate + NADPH → 5-Methyltetrahydrofolate + NADP+  (cytosol)
   Genes: WP_015423710.1